Organism: Fundicoccus ignavus. Proteins placed by automatic annotation (unreviewed entries).

Sub-pathway: (S)-3-hydroxy-3-methylglutaryl-CoA from (R)-mevalonate
Step 1 of 1: hydroxymethylglutaryl-CoA reductase (EC 1.1.1.88). Genes: GIY09_06315 (A0A6I2GJ17)
  (R)-mevalonate + 2 NAD(+) + CoA = (3S)-3-hydroxy-3-methylglutaryl-CoA + 2 NADH + 2 H(+) [RHEA:14833]

Pathway: (R)-mevalonate degradation (metabolic intermediate metabolism) in Fundicoccus ignavus.
